# Protein homeostasis > proteolysis > serine-type peptidase activities > chloroplast Clp-type protease complex

Organism: Selaginella moellendorffii
Source: MapMan bin assignment (PLAZA 5.0)

Protein homeostasis > proteolysis > serine-type peptidase activities > chloroplast Clp-type protease complex > proteolytic core component ClpP1/3-6 (5):
SMO086G0017 SMO118G0103 SMO239G0142 SMO358G0748 SMO367G0847

Protein homeostasis > proteolysis > serine-type peptidase activities > chloroplast Clp-type protease complex > non-proteolytic core component ClpR (4):
- SMO116G0050
- SMO203G0119
- SMO234G0015
- SMO357G0005

Protein homeostasis > proteolysis > serine-type peptidase activities > chloroplast Clp-type protease complex > plant-specific stabilizing component ClpT (1):
- SMO358G0179

Protein homeostasis > proteolysis > serine-type peptidase activities > chloroplast Clp-type protease complex > chaperone component ClpC (1):
SMO353G0292

Protein homeostasis > proteolysis > serine-type peptidase activities > chloroplast Clp-type protease complex > chaperone component ClpD (1):
- SMO111G0020

Protein homeostasis > proteolysis > serine-type peptidase activities > chloroplast Clp-type protease complex > adaptor component ClpS (1):
SMO356G0199

Protein homeostasis > proteolysis > serine-type peptidase activities > chloroplast Clp-type protease complex > adaptor component ClpF (1):
- SMO115G0105

Identifier: 19.4.2.9
Parent bin: Protein homeostasis > proteolysis > serine-type peptidase activities
Child terms with annotated genes: Protein homeostasis > proteolysis > serine-type peptidase activities > chloroplast Clp-type protease complex > proteolytic core component ClpP1/3-6 (5); Protein homeostasis > proteolysis > serine-type peptidase activities > chloroplast Clp-type protease complex > non-proteolytic core component ClpR (4); Protein homeostasis > proteolysis > serine-type peptidase activities > chloroplast Clp-type protease complex > plant-specific stabilizing component ClpT (1); Protein homeostasis > proteolysis > serine-type peptidase activities > chloroplast Clp-type protease complex > chaperone component ClpC (1); Protein homeostasis > proteolysis > serine-type peptidase activities > chloroplast Clp-type protease complex > chaperone component ClpD (1); Protein homeostasis > proteolysis > serine-type peptidase activities > chloroplast Clp-type protease complex > adaptor component ClpS (1); Protein homeostasis > proteolysis > serine-type peptidase activities > chloroplast Clp-type protease complex > adaptor component ClpF (1)
